A KEGG organism pathway
Organism: Plantactinospora sp. BB1 (Prokaryotes > Bacteria > Actinomycetota > Plantactinospora)
Derived from the reference map by orthology, which does not show that the pathway is active here.

Genes:
arc (C6W10_18485): proteasome ATPase [K13527]
prcA (C6W10_18465): proteasome subunit alpha [K03432; EC 3.4.25.1]
prcB (C6W10_18470): proteasome subunit beta [K03433; EC 3.4.25.1]

The pathway described above: Proteasome - Plantactinospora sp. BB1
KEGG pathway plat03050
Class: Genetic Information Processing > Folding, sorting and degradation

The proteasome is a protein-destroying apparatus involved in many essential cellular functions, such as regulation of cell cycle, cell differentiation, signal transduction pathways, antigen processing for appropriate immune responses, stress signaling, inflammatory responses, and apoptosis. It is capable of degrading a variety of cellular proteins in a rapid and timely fashion and most substrate proteins are modified by ubiquitin before their degradation by the proteasome. The proteasome is a large protein complex consisting of a proteolytic core called the 20S particle and ancillary factors that regulate its activity in various ways. The most common form is the 26S proteasome containing one 20S core particle and two 19S regulatory particles that enable the proteasome to degrade ubiquitinated proteins by an ATP-dependent mechanism. Another form is the immunoproteasome containing two 11S regulatory particles, PA28 alpha and PA28 beta, which are induced by interferon gamma under the conditions of intensified immune response. Other regulatory particles include PA28 gamma and PA200. Although PA28 gamma also belongs to a family of activators of the 20S proteasome, it is localized within the nucleus and forms a homoheptamer. PA28 gamma has been implicated in the regulation of cell cycle progression and apoptosis. PA200 has been identified as a large nuclear protein that stimulates proteasomal hydrolysis of peptides.
